Organism: Sulfuriroseicoccus oceanibius. Proteins placed by automatic annotation (unreviewed entries).

Member: phosphoenolpyruvate carboxykinase (GTP) (EC 4.1.1.32). Genes: pckG (G3M56_000830, A0A6B3LF52)
  oxaloacetate + GTP = phosphoenolpyruvate + GDP + CO2 [RHEA:10388]
Member: glucose-6-phosphate isomerase (EC 5.3.1.9). Genes: pgi (G3M56_009360, A0A6B3L5X1)
  alpha-D-glucose 6-phosphate = beta-D-fructose 6-phosphate [RHEA:11816]
Member: triose-phosphate isomerase (EC 5.3.1.1). Genes: tpiA (G3M56_010745, A0A6B3L8Z8)
  D-glyceraldehyde 3-phosphate = dihydroxyacetone phosphate [RHEA:18585]
Member: pyruvate carboxylase (EC 6.4.1.1). Genes: G3M56_007840 (A0A6B3L8H0)
  hydrogencarbonate + pyruvate + ATP = oxaloacetate + ADP + phosphate + H(+) [RHEA:20844]

Pathway: gluconeogenesis (carbohydrate biosynthesis) in Sulfuriroseicoccus oceanibius.
